# Protein degradation > peptide tagging > Ubiquitin (UBQ)-anchor addition (ubiquitylation) > Lys-63-linked polyubiquitination > Ubc13-Uev1 conjugating E2 complex > Uev1 component

Organism: Chondrus crispus
Source: MapMan bin assignment (Mercator4 X4, Ensembl Plants 39)

Genes assigned to this bin (1):
- CHC_T00008715001 (ubiquitin-conjugating enzyme)

Identifier: 19.4.1.7.1.2
Parent bin: Protein degradation > peptide tagging > Ubiquitin (UBQ)-anchor addition (ubiquitylation) > Lys-63-linked polyubiquitination > Ubc13-Uev1 conjugating E2 complex
